Adenosylcobalamin biosynthesis in Myroides albus

Class: Cofactor biosynthesis. Proteins placed by automatic annotation (unreviewed entries).

Sub-pathway: adenosylcobalamin from cob(II)yrinate a,c-diamide
Step 2 of 7: corrinoid adenosyltransferase (EC 2.5.1.17). Genes: GJV76_08345 (A0A6I3LKV1)
  2 cob(II)yrinate a,c diamide + reduced [electron-transfer flavoprotein] + 2 ATP = 2 adenosylcob(III)yrinate a,c-diamide + 2 triphosphate + oxidized [electron-transfer flavoprotein] + 3 H(+) [RHEA:11528]
  2 cob(II)alamin + reduced [electron-transfer flavoprotein] + 2 ATP = 2 adenosylcob(III)alamin + 2 triphosphate + oxidized [electron-transfer flavoprotein] + 3 H(+) [RHEA:28671]
Step 7 of 7: adenosylcobinamide-GDP ribazoletransferase (EC 2.7.8.26). Genes: cobS (GJV76_06235, A0A6I3LE59)
  alpha-ribazole 5'-phosphate + adenosylcob(III)inamide-GDP = adenosylcob(III)alamin 5'-phosphate + GMP + H(+) [RHEA:23560]
  alpha-ribazole + adenosylcob(III)inamide-GDP = adenosylcob(III)alamin + GMP + H(+) [RHEA:16049]
